One subsystem of KBase model GCF_000789255.1, a genome-scale metabolic model of Geoglobus acetivorans: 15 reactions and 15 genes.
The model file names no subsystems; reactions are grouped by the subsystem or pathway that their identifiers have in BiGG, VMH, KEGG or MetaCyc, so a group may be only a fragment of its pathway.

1. dihydrolipoylprotein:NAD+ oxidoreductase, EC 1.8.1.4
   NAD + Dihydrolipolprotein ⇌ NADH + H+ + Lipoylprotein  (cytosol)
   Genes: GACE_RS01890

2. ATP:L-aspartate 4-phosphotransferase, EC 2.7.2.4
   ATP + L-Aspartate ⇌ ADP + 4-Phospho-L-aspartate  (cytosol)
   Genes: GACE_RS04500

3. L-Aspartate-4-semialdehyde:NADP+ oxidoreductase (phosphorylating), EC 1.2.1.11
   NADPH + H+ + 4-Phospho-L-aspartate → NADP + Phosphate + L-Aspartate4-semialdehyde  (cytosol)
   Genes: asd [GACE_RS05215]

4. L-Homoserine:NAD+ oxidoreductase, EC 1.1.1.3
   NAD + L-Homoserine ⇌ NADH + H+ + L-Aspartate4-semialdehyde  (cytosol)
   Genes: GACE_RS09325

5. L-Homoserine:NADP+ oxidoreductase, EC 1.1.1.3
   NADP + L-Homoserine ⇌ NADPH + H+ + L-Aspartate4-semialdehyde  (cytosol)
   Genes: GACE_RS09325

6. Sarcosine:oxygen oxidoreductase (demethylating), EC 1.5.3.1
   H2O + O2 + Sarcosine → H2O2 + Glycine + Formaldehyde  (cytosol)
   Genes: GACE_RS03060 and GACE_RS03045

7. 5,10-Methylenetetrahydrofolate:glycine hydroxymethyltransferase, EC 2.1.2.1
   H2O + Glycine + 5-10-Methylenetetrahydrofolate ⇌ L-Serine + Tetrahydrofolate  (cytosol)
   Genes: glyA [GACE_RS09030]

8. L-serine hydro-lyase [adding 1-C-(indol-3-yl)glycerol 3-phosphate; L-tryptophan and glyceraldehyde-3-phosphate-forming], EC 4.2.1.20
   L-Serine + Indoleglycerol phosphate → H2O + L-Tryptophan + Glyceraldehyde3-phosphate  (cytosol)
   Genes: trpB [GACE_RS02725] and trpA [GACE_RS02720]

9. 3-Phospho-D-glycerate:NAD+ 2-oxidoreductase, EC 1.1.1.95
   NAD + 3-Phosphoglycerate ⇌ NADH + H+ + 3-Phosphonooxypyruvate  (cytosol)
   Genes: serA [GACE_RS02835] and GACE_RS06220

10. 3-Phosphoserine:2-oxoglutarate aminotransferase, EC 2.6.1.52
   L-Glutamate + 3-Phosphonooxypyruvate → 2-Oxoglutarate + phosphoserine  (cytosol)

11. O-phospho-L-serine phosphohydrolase, EC 3.1.3.3
   H2O + phosphoserine → Phosphate + L-Serine  (cytosol)
   Genes: GACE_RS09025 and serB [GACE_RS09235]

12. Glycine:2-oxoglutarate aminotransferase, EC 2.6.1.4, 2.6.1.44
   L-Glutamate + Glyoxalate → 2-Oxoglutarate + Glycine  (cytosol)

13. ATP:L-homoserine O-phosphotransferase, EC 2.7.1.39
   ATP + L-Homoserine → ADP + H+ + O-Phospho-L-homoserine  (cytosol)

14. O-phospho-L-homoserine phosphate-lyase (adding water;L-threonine-forming), EC 4.2.3.1, 4.2.99.2
   H2O + O-Phospho-L-homoserine → Phosphate + L-Threonine  (cytosol)
   Genes: thrC [GACE_RS05390] and thrC [GACE_RS01750]

15. L-threonine ammonia-lyase (2-oxobutanoate-forming), EC 4.3.1.19
   L-Threonine → NH3 + 2-Oxobutyrate  (cytosol)
   Genes: ilvA [GACE_RS09945]

Subsystem: Glycine, serine and threonine metabolism